Organism: Medicago truncatula
Source: MapMan bin assignment (PLAZA 5.0)

Genes assigned to this bin (6):
Medtr1g068740, Medtr1g068730, Medtr2g096550, Medtr7g100020, Medtr1g115325, Medtr4g063160

MapMan bin: Vesicle trafficking > post-Golgi trafficking > vesicle tethering > RAB-GTPase activities > E-class RAB GTPase
Identifier: 22.3.4.1.5
Parent bin: Vesicle trafficking > post-Golgi trafficking > vesicle tethering > RAB-GTPase activities
